Pathway: Streptomycin biosynthesis - Thermoanaerobacter sp. X514
KEGG pathway tex00521
Organism: Thermoanaerobacter sp. X514 (Prokaryotes > Bacteria > Clostridia > Thermoanaerobacter)
Genes are placed on KEGG's reference pathway by orthology. The organism may not use every step.
Class: Metabolism > Biosynthesis of other secondary metabolites

Streptomycin is an aminocyclitol-aminoglycoside antibiotic produced by Streptomyces griseus. Streptomycin consists of aminocyclitol (streptidine), 6-deoxyhexose (streptose), and N-methyl-L-glucosamine moieties, which are formed by independent biosynthetic pathways. All of the moieties are derived from D-glucose. The streptidine moiety is synthesized via myo-inositol, which is then oxidized at C-1 and transaminated to give scyllo-inosamine. After phosphorylation, the compound is transamidinated by arginine. The same procedure is repeated at the C-3 position. The streptose moiety is made from D-glucose via a dTDP-glucose pathway. The exact biosynthetic route for the N-methyl-L-glucosamine moiety is unknown, though the biosynthetic gene cluster have been proposed.

## Reactions
* D-Glucose 1-phosphate <=> D-Glucose 6-phosphate (R08639, EC 5.4.2.2). Catalysed by phosphomannomutase / phosphoglucomutase: Teth514_2238.
* D-Glucose => D-Glucose 6-phosphate. ATP + D-Glucose <=> ADP + D-Glucose 6-phosphate (R00299, EC 2.7.1.2). Catalysed by glucokinase: Teth514_0992, Teth514_1061, Teth514_0049.
